USF1: predicted functional interactions
Reactome functional interaction network. Organism: Homo sapiens.

- USF1 has a predicted functional interaction (classifier score) with E2F3 (0.91), KAT2B (0.91), TCF3 (0.88).